One subsystem of EMBL GEMs Lactobacillus pantheris DSM 15945 JCM 12539 NBRC 106106, a genome-scale metabolic model of Lactobacillus pantheris DSM 15945 JCM 12539 NBRC 106106: 5 reactions and 3 genes.
The model file names no subsystems; reactions are grouped by the subsystem or pathway that their identifiers have in BiGG, VMH, KEGG or MetaCyc, so a group may be only a fragment of its pathway.

1. Glycolaldehyde dehydrogenase, EC 1.2.1.21
   Glycolaldehyde + H2O + NAD+ => Glycolate + 2 H+ + NADH  (cytosol)

2. Methylenetetrahydrofolate dehydrogenase (NADP), EC 1.5.1.5
   5,10-Methylenetetrahydrofolate + NADP+ <=> 5,10-Methenyltetrahydrofolate + NADPH  (cytosol)
   Genes: WP_054651429.1

3. Methenyltetrahydrofolate cyclohydrolase, EC 3.5.4.9
   H2O + 5,10-Methenyltetrahydrofolate <=> 10-Formyltetrahydrofolate + H+  (cytosol)
   Genes: WP_054651429.1

4. Dihydrofolate reductase
   7,8-Dihydrofolate + NADP+ <=> NADPH + Folate  (cytosol)
   Genes: WP_082405443.1

5. Folate reductase, EC 1.5.1.3
   NADPH + Folate => 7,8-Dihydrofolate + NADP+  (cytosol)
   Genes: WP_082405444.1

Genes: WP_082405443.1, WP_082405444.1, WP_054651429.1

Subsystem: Folate Metabolism